Organism: Mycobacterium haemophilum. Proteins placed by automatic annotation (unreviewed entries).

Member: 2-phospho-L-lactate transferase (EC 2.7.8.28). Genes: fbiA (ABH38_02010, A0A0I9UIQ9)
  enolpyruvoyl-2-diphospho-5'-guanosine + 7,8-didemethyl-8-hydroxy-5-deazariboflavin = dehydro coenzyme F420-0 + GMP + H(+) [RHEA:27510]
Member: phosphoenolpyruvate guanylyltransferase (EC 2.7.7.105). Genes: fbiD (ABH38_00120, A0A0I9Y1F4)
  phosphoenolpyruvate + GTP + H(+) = enolpyruvoyl-2-diphospho-5'-guanosine + diphosphate [RHEA:30519]
Member: coenzyme F420-0:L-glutamate ligase (EC 6.3.2.31); coenzyme F420-1:gamma-L-glutamate ligase (EC 6.3.2.34); dehydro coenzyme F420 reductase (EC 1.3.8.17). Genes: fbiB (ABH38_02015, A0A0I9UG40)
  oxidized coenzyme F420-0 + GTP + L-glutamate = oxidized coenzyme F420-1 + GDP + phosphate + H(+) [RHEA:30555]
  oxidized coenzyme F420-1 + GTP + L-glutamate = oxidized coenzyme F420-2 + GDP + phosphate + H(+) [RHEA:30523]
  oxidized coenzyme F420-0 + FMN + H(+) = dehydro coenzyme F420-0 + FMNH2 [RHEA:60360]
  oxidized coenzyme F420-(gamma-L-Glu)(n) + GTP + L-glutamate = oxidized coenzyme F420-(gamma-L-Glu)(n+1) + GDP + phosphate + H(+) [RHEA:51236]

Pathway: coenzyme F420 biosynthesis (cofactor biosynthesis) in Mycobacterium haemophilum.
